Oxidative phosphorylation in Rhizoctonia solani

Class: Energy metabolism. Proteins placed by automatic annotation (unreviewed entries).

Other members. Genes: RSOLAG22IIIB_03151 (A0A0K6FN08), RSOLAG22IIIB_01375 (A0A0K6G5S3)
